EMBL GEMs Geodermatophilus saharensis DSM 45423: Aromatic Compounds Degradation, B Ketoadipate pathway
Organism: Geodermatophilus saharensis DSM 45423
6 reactions and 8 genes.
The model file names no subsystems; reactions are grouped by the subsystem or pathway that their identifiers have in BiGG, VMH, KEGG or MetaCyc, so a group may be only a fragment of its pathway.

1. 4 hydroxybenzoate NADPHoxygen oxidoreductase  3 hydroxylating, EC 1.14.13.33
   4-Hydroxybenzoate + H+ + NADPH + O2 => H2O + NADP+ + 3,4-Dihydroxybenzoate  (cytosol)
   Genes: WP_089403440.1

2. Protocatechuate 3 4 dioxygenase, EC 1.13.11.3
   O2 + 3,4-Dihydroxybenzoate => 2 H+ + Cis,cis-Butadiene-1,2,4-tricarboxylate  (cytosol)
   Genes: WP_089403445.1 and WP_089403446.1

3. MUCCY kt, EC 5.5.1.2
   H+ + Cis,cis-Butadiene-1,2,4-tricarboxylate => 4-Carboxymuconolactone  (cytosol)
   Genes: WP_089403965.1

4. 4CMLCL kt, EC 4.1.1.44
   H+ + 4-Carboxymuconolactone => CO2 + 5-Oxo-4,5-dihydrofuran-2-acetate  (cytosol)
   Genes: WP_089403448.1

5. 3-oxoadipate enol-lactone hydrolase, EC 3.1.1.24
   H2O + 5-Oxo-4,5-dihydrofuran-2-acetate => H+ + 3-Oxoadipate  (cytosol)
   Genes: WP_089403447.1

6. 3-oxoadipate CoA-transferase, EC 2.8.3.6
   Succinyl-CoA + 3-Oxoadipate => 3-Oxoadipyl-CoA + Succinate  (cytosol)
   Genes: WP_089405313.1 and WP_089405314.1

Genes: WP_089405313.1, WP_089405314.1, WP_089403448.1, WP_089403440.1, WP_089403965.1, WP_089403447.1, WP_089403445.1, WP_089403446.1